71388.4 (emmamglass/ProbioticsAndWomensHealth): Exchange and demand reactions
Organism: Vibrio halioticoli
51 reactions.

Boundary reactions, extracellular, both ways: L-Tryptophan; Co2+; L-Tyrosine; L-Methionine; Sulfate; Ca2+; Nitrate; BIOT; Phosphate; Deoxyguanosine; K+; Riboflavin; Citrate; Citrulline; L-Histidine; Oxaloacetate; PAN; L-Phenylalanine; Cl-; Fe2+; Folate; Thiamin; Trithionate; L-Leucine; Choline; Na+; Mg; Deoxycytidine; Pyridoxol; Mn2+; L-Valine; L-Proline; H2O; H+; Nitrite; Menaquinol 8; L-Alanine; L-Arginine; L-Asparagine; L-Aspartate; L-Cysteine; L-Glutamine; L-Glutamate; Glycine; L-Isoleucine; L-Lysine; L-Serine; L-Threonine; D-Glucose; kdo2-lipid a.

Boundary reactions, cytosol, leaves the system: Biomass.